Organism: Thiobacillus denitrificans ATCC 25259. Proteins placed by automatic annotation (unreviewed entries).

Sub-pathway: L-ornithine and urea from L-arginine
Step 1 of 1: arginase (EC 3.5.3.1). Genes: Tbd_0069 (Q3SMM1)
  L-arginine + H2O = urea + L-ornithine [RHEA:20569]

Pathway: urea cycle (nitrogen metabolism) in Thiobacillus denitrificans ATCC 25259.
